Chlorophyll Biosynthesis in Eutrema salsugineum

Organism: Eutrema salsugineum. PlantSEED functional roles with their genes and reactions; genes were assigned by protein similarity to curated Arabidopsis enzymes.

Uroporphyrinogen III decarboxylase (EC 4.1.1.37)
  genes: Thhalv10022319m, Thhalv10016760m
  4 H+ + UroporphyrinogenIII => 4 CO2 + CoproporphyrinogenIII
Coproporphyrinogen III oxidase, aerobic (EC 1.3.3.3)
  genes: Thhalv10007888m, Thhalv10029252m
  O2 + 2 H+ + CoproporphyrinogenIII => 2 H2O + 2 CO2 + ProtoporphyrinogenIX
Protoporphyrinogen IX oxidase, aerobic, HemY (EC 1.3.3.4)
  genes: Thhalv10013706m, Thhalv10028544m
  3 O2 + 2 ProtoporphyrinogenIX <=> 6 H2O + 2 Protoporphyrin
Protoporphyrin IX Mg-chelatase subunit D (EC 6.6.1.1)
  genes: Thhalv10006894m
  H2O + ATP + Mg + Protoporphyrin <=> ADP + Phosphate + 3 H+ + Mg-protoporphyrin IX
Protoporphyrin IX Mg-chelatase subunit H (EC 6.6.1.1)
  genes: Thhalv10012443m
  H2O + ATP + Mg + Protoporphyrin <=> ADP + Phosphate + 3 H+ + Mg-protoporphyrin IX
Protoporphyrin IX Mg-chelatase subunit I (EC 6.6.1.1)
  genes: Thhalv10025291m, Thhalv10000878m
  H2O + ATP + Mg + Protoporphyrin <=> ADP + Phosphate + 3 H+ + Mg-protoporphyrin IX
Mg-protoporphyrin O-methyltransferase (EC 2.1.1.11)
  genes: Thhalv10025780m
  S-Adenosyl-L-methionine + Mg-protoporphyrin IX <=> S-Adenosyl-homocysteine + Mg-Protoporphyrin IX 13-monomethyl ester
Mg protoporphyrin IX monomethyl ester oxidative cyclase (aerobic) (EC 1.14.13.81)
  genes: Thhalv10006009m
  NADPH + O2 + H+ + Mg-Protoporphyrin IX 13-monomethyl ester => H2O + NADP + 13(1)-Hydroxy-Mg-protoporphyrin IX 13-monomethyl ester
  NADPH + O2 + H+ + 13(1)-Oxo-Mg-protoporphyrin IX 13-monomethyl ester => 2 H2O + NADP + Divinylprotochlorophyllide
  NADPH + O2 + H+ + 13(1)-Hydroxy-Mg-protoporphyrin IX 13-monomethyl ester => 2 H2O + NADP + 13(1)-Oxo-Mg-protoporphyrin IX 13-monomethyl ester
Divinyl (proto)chlorophyllide a 8-vinyl-reductase (EC 1.3.1.75)
  genes: Thhalv10013668m
  NADPH + H+ + Divinylprotochlorophyllide <=> NADP + monovinyl protochlorophyllide a
Geranylgeranyl diphosphate reductase (EC 1.3.1.83)
  genes: Thhalv10018504m
  NADPH + H+ + Tetrahydrogeranylgeranyl diphosphate => NADP + Phytyl diphosphate
  NADPH + H+ + Dihydrogeranylgeranyl diphosphate => NADP + Tetrahydrogeranylgeranyl diphosphate
  NADPH + H+ + Geranylgeranyl diphosphate => NADP + Dihydrogeranylgeranyl diphosphate
  NADPH + H+ + GG-chl a <=> NADP + dihydroGG-chl a
  NADPH + 2 H+ + tetrahydroGG-chl a <=> NADP + Chlorophyll a
  NADPH + H+ + dihydroGG-chl a <=> NADP + tetrahydroGG-chl a
Chlorophyll a synthase ChlG (EC 2.5.1.62)
  genes: Thhalv10010408m
  2 H+ + Chlorophyllide + Phytyl diphosphate <=> PPi + Chlorophyll a
  H+ + Geranylgeranyl diphosphate + Chlorophyllide <=> PPi + GG-chl a
Light-dependent protochlorophyllide reductase (EC 1.3.1.33)
  genes: Thhalv10007802m, Thhalv10025367m
  NADP + Chlorophyllide <=> NADPH + H+ + monovinyl protochlorophyllide a

Class: Cofactors

MetaCyc pathways covered: 3,8-divinyl-chlorophyllide a biosynthesis I (aerobic, light-dependent); chlorophyll a biosynthesis II; chlorophyll a biosynthesis I